Pathway: Styrene degradation - Halorientalis sp. IM1011
KEGG pathway hali00643
Organism: Halorientalis sp. IM1011 (Prokaryotes > Archaea > Methanobacteriota > Halorientalis)
Projected from a reference pathway through KEGG orthologs, so not all of it need apply to this organism.
Class: Metabolism > Xenobiotics biodegradation and metabolism

Reactions:
  Acrylamide => Acrylic acid. Acrylic acid + Ammonia <=> Acrylamide + H2O (R05551, EC 3.5.1.4). Catalysed by amidase: BV210_03665.
  3-Vinylcatechol => 2-Hydroxy-6-oxoocta-2,4,7-trienoate. 3-Vinylcatechol + Oxygen <=> 2-Hydroxy-6-oxoocta-2,4,7-trienoate (R05404, EC 1.13.11.2). Catalysed by catechol 2,3-dioxygenase: BV210_03795.
  2-Phenylacetamide => Phenylacetic acid. 2-Phenylacetamide + H2O <=> Phenylacetic acid + Ammonia (R02540, EC 3.5.1.4). Catalysed by amidase: BV210_03665.
